# Coenzyme metabolism > iron-sulfur cluster assembly machinery > mitochondrial ISC system > assembly phase > adrenodoxin oxidoreductase

Organism: Petunia axillaris
Source: MapMan bin assignment (PLAZA 5.0)

Genes assigned to this bin (1):
- Peaxi162Scf00231g00512

Identifier: 7.11.2.1.6
Parent bin: Coenzyme metabolism > iron-sulfur cluster assembly machinery > mitochondrial ISC system > assembly phase
